One subsystem of EMBL GEMs Dokdonella immobilis CGMCC 1 7659, a genome-scale metabolic model of Dokdonella immobilis CGMCC 1 7659: 162 reactions and 22 genes (part 2 of 2).
The model file names no subsystems; reactions are grouped by the subsystem or pathway that their identifiers have in BiGG, VMH, KEGG or MetaCyc, so a group may be only a fragment of its pathway.

- H2O + Phosphatidylglycerophosphate (didodecanoyl, n-C12:0) → Phosphatidylglycerol (didodecanoyl, n-C12:0) + Phosphate in the periplasm. Phosphatidylglycerol phosphate phosphatase (periplasm, n-C14:0) (EC 3.1.3.27), encoded by WP_092406444.1 or WP_092408582.1.
- 2 Phosphatidylglycerol (didodecanoyl, n-C12:0) ⇌ Cardiolipin (tetradodecanoyl, n-C12:0) + Glycerol in the periplasm. Cardiolipin synthase (periplasmic, n-C12:0), encoded by WP_092403870.1 or WP_092408141.1 or WP_092409694.1.
- Cardiolipin (tetradodecanoyl, n-C12:0) + H2O → H+ + 1,2-didodecanoyl-sn-glycerol 3-phosphate + Phosphatidylglycerol (didodecanoyl, n-C12:0) in the periplasm. Cardiolipin hydrolase (periplasm, n-C12:0), no gene assigned.
- H2O + 1,2-didodecanoyl-sn-glycerol 3-phosphate → 1-dodecanoyl-sn-glycerol 3-phosphate + Dodecanoate (n-C12:0) + H+ in the periplasm. Phospholipase A2 (phosphatidate, n-C12:0) (periplasm) (EC 3.1.1.4), encoded by WP_092407505.1.
- 1-dodecanoyl-sn-glycerol 3-phosphate + H2O → Dodecanoate (n-C12:0) + Glycerol 3-phosphate + H+ in the periplasm. Lysophospholipase L1 (2-acylglycerophosphotidate, n-C12:0) (periplasm) (EC 3.1.1.5), encoded by WP_092406134.1.
- H2O + Phosphatidylglycerol (didodecanoyl, n-C12:0) → 2-Acyl-sn-glycero-3-phosphoglycerol (n-C12:0) + Dodecanoate (n-C12:0) + H+ in the periplasm. Phospholipase A1 (phosphatidylglycerol, n-C12:0) (periplasm), encoded by WP_092407505.1.
- H2O + Phosphatidylglycerol (didodecanoyl, n-C12:0) → 1-Acyl-sn-glycero-3-phosphoglycerol (n-C12:0) + Dodecanoate (n-C12:0) + H+ in the periplasm. Phospholipase A2 (phosphatidylglycerol, n-C12:0) (periplasm), encoded by WP_092407505.1.
- 1-Acyl-sn-glycero-3-phosphoglycerol (n-C12:0) + H2O → Dodecanoate (n-C12:0) + Glycerophosphoglycerol + H+ in the periplasm. Lysophospholipase L1 (2-acylglycerophosphoglycerol, n-C12:0) (periplasm), encoded by WP_092406134.1.
- Glycerophosphoglycerol + H2O → Glycerol + Glycerol 3-phosphate + H+ in the periplasm. Glycerophosphodiester phosphodiesterase (Glycerophosphoglycerol) (EC 3.1.4.46), no gene assigned.
- 2 Phosphatidylglycerol (ditetradecanoyl, n-C14:0) ⇌ Cardiolipin (tetratetradecanoyl, n-C14:0) + Glycerol in the periplasm. Cardiolipin synthase (periplasmic, n-C14:0), encoded by WP_092403870.1 or WP_092408141.1 or WP_092409694.1.
- Cardiolipin (tetratetradecanoyl, n-C14:0) + H2O → H+ + 1,2-ditetradecanoyl-sn-glycerol 3-phosphate + Phosphatidylglycerol (ditetradecanoyl, n-C14:0) in the periplasm. Cardiolipin hydrolase (periplasm, n-C14:0), no gene assigned.
- H2O + 1,2-ditetradecanoyl-sn-glycerol 3-phosphate → 1-tetradecanoyl-sn-glycerol 3-phosphate + H+ + Tetradecanoate (n-C14:0) in the periplasm. Phospholipase A2 (phosphatidate, n-C14:0) (periplasm) (EC 3.1.1.4), encoded by WP_092407505.1.
- 1-tetradecanoyl-sn-glycerol 3-phosphate + H2O → Glycerol 3-phosphate + H+ + Tetradecanoate (n-C14:0) in the periplasm. Lysophospholipase L1 (2-acylglycerophosphotidate, n-C14:0) (periplasm) (EC 3.1.1.5), encoded by WP_092406134.1.
- H2O + Phosphatidylglycerol (ditetradecanoyl, n-C14:0) → 2-Acyl-sn-glycero-3-phosphoglycerol (n-C14:0) + H+ + Tetradecanoate (n-C14:0) in the periplasm. Phospholipase A1 (phosphatidylglycerol, n-C14:0) (periplasm), encoded by WP_092407505.1.
- H2O + Phosphatidylglycerol (ditetradecanoyl, n-C14:0) → 1-Acyl-sn-glycero-3-phosphoglycerol (n-C14:0) + H+ + Tetradecanoate (n-C14:0) in the periplasm. Phospholipase A2 (phosphatidylglycerol, n-C14:0) (periplasm), encoded by WP_092407505.1.
- 1-Acyl-sn-glycero-3-phosphoglycerol (n-C14:0) + H2O → Glycerophosphoglycerol + H+ + Tetradecanoate (n-C14:0) in the periplasm. Lysophospholipase L1 (2-acylglycerophosphoglycerol, n-C14:0) (periplasm), encoded by WP_092406134.1.
- 2 Phosphatidylglycerol (ditetradec-7-enoyl, n-C14:1) ⇌ Cardiolipin (tetratetradec-7-enoyl, n-C14:1) + Glycerol in the periplasm. Cardiolipin synthase (periplasmic, n-C14:1), encoded by WP_092403870.1 or WP_092408141.1 or WP_092409694.1.
- Cardiolipin (tetratetradec-7-enoyl, n-C14:1) + H2O → H+ + 1,2-ditetradec-7-enoyl-sn-glycerol 3-phosphate + Phosphatidylglycerol (ditetradec-7-enoyl, n-C14:1) in the periplasm. Cardiolipin hydrolase (periplasm, n-C14:1), no gene assigned.
- H2O + 1,2-ditetradec-7-enoyl-sn-glycerol 3-phosphate → 1-tetradec-7-enoyl-sn-glycerol 3-phosphate + H+ + Tetradecenoate (n-C14:1) in the periplasm. Phospholipase A2 (phosphatidate, n-C14:1) (periplasm) (EC 3.1.1.4), encoded by WP_092407505.1.
- 1-tetradec-7-enoyl-sn-glycerol 3-phosphate + H2O → Glycerol 3-phosphate + H+ + Tetradecenoate (n-C14:1) in the periplasm. Lysophospholipase L1 (2-acylglycerophosphotidate, n-C14:1) (periplasm) (EC 3.1.1.5), encoded by WP_092406134.1.
- H2O + Phosphatidylglycerol (ditetradec-7-enoyl, n-C14:1) → 2-Acyl-sn-glycero-3-phosphoglycerol (n-C14:1) + H+ + Tetradecenoate (n-C14:1) in the periplasm. Phospholipase A1 (phosphatidylglycerol, n-C14:1) (periplasm), encoded by WP_092407505.1.
- H2O + Phosphatidylglycerol (ditetradec-7-enoyl, n-C14:1) → 1-Acyl-sn-glycero-3-phosphoglycerol (n-C14:1) + H+ + Tetradecenoate (n-C14:1) in the periplasm. Phospholipase A2 (phosphatidylglycerol, n-C14:1) (periplasm), encoded by WP_092407505.1.
- 1-Acyl-sn-glycero-3-phosphoglycerol (n-C14:1) + H2O → Glycerophosphoglycerol + H+ + Tetradecenoate (n-C14:1) in the periplasm. Lysophospholipase L1 (2-acylglycerophosphoglycerol, n-C14:1) (periplasm), encoded by WP_092406134.1.
- 2 Phosphatidylglycerol (dihexadecanoyl, n-C16:0) ⇌ Cardiolipin (tetrahexadecanoyl, n-C16:0) + Glycerol in the periplasm. Cardiolipin synthase (periplasmic, n-C16:0), encoded by WP_092403870.1 or WP_092408141.1 or WP_092409694.1.
- Cardiolipin (tetrahexadecanoyl, n-C16:0) + H2O → H+ + 1,2-dihexadecanoyl-sn-glycerol 3-phosphate + Phosphatidylglycerol (dihexadecanoyl, n-C16:0) in the periplasm. Cardiolipin hydrolase (periplasm, n-C16:0), no gene assigned.
- H2O + 1,2-dihexadecanoyl-sn-glycerol 3-phosphate → 1-hexadecanoyl-sn-glycerol 3-phosphate + H+ + Hexadecanoate (n-C16:0) in the periplasm. Phospholipase A2 (phosphatidate, n-C16:0) (periplasm) (EC 3.1.1.4), encoded by WP_092407505.1.
- 1-hexadecanoyl-sn-glycerol 3-phosphate + H2O → Glycerol 3-phosphate + H+ + Hexadecanoate (n-C16:0) in the periplasm. Lysophospholipase L1 (2-acylglycerophosphotidate, n-C16:0) (periplasm) (EC 3.1.1.5), encoded by WP_092406134.1.
- H2O + Phosphatidylglycerol (dihexadecanoyl, n-C16:0) → 2-Acyl-sn-glycero-3-phosphoglycerol (n-C16:0) + H+ + Hexadecanoate (n-C16:0) in the periplasm. Phospholipase A1 (phosphatidylglycerol, n-C16:0) (periplasm), encoded by WP_092407505.1.
- H2O + Phosphatidylglycerol (dihexadecanoyl, n-C16:0) → 1-Acyl-sn-glycero-3-phosphoglycerol (n-C16:0) + H+ + Hexadecanoate (n-C16:0) in the periplasm. Phospholipase A2 (phosphatidylglycerol, n-C16:0) (periplasm), encoded by WP_092407505.1.
- 1-Acyl-sn-glycero-3-phosphoglycerol (n-C16:0) + H2O → Glycerophosphoglycerol + H+ + Hexadecanoate (n-C16:0) in the periplasm. Lysophospholipase L1 (2-acylglycerophosphoglycerol, n-C16:0) (periplasm), encoded by WP_092406134.1.
- 2 Phosphatidylglycerol (dihexadec-9-enoyl, n-C16:1) ⇌ Cardiolipin (tetrahexadec-9-enoyl, n-C16:1) + Glycerol in the periplasm. Cardiolipin synthase (periplasmic, n-C16:1), encoded by WP_092403870.1 or WP_092408141.1 or WP_092409694.1.
- Cardiolipin (tetrahexadec-9-enoyl, n-C16:1) + H2O → H+ + 1,2-dihexadec-9-enoyl-sn-glycerol 3-phosphate + Phosphatidylglycerol (dihexadec-9-enoyl, n-C16:1) in the periplasm. Cardiolipin hydrolase (periplasm, n-C16:1), no gene assigned.
- H2O + 1,2-dihexadec-9-enoyl-sn-glycerol 3-phosphate → 1-hexadec-9-enoyl-sn-glycerol 3-phosphate + H+ + Hexadecenoate (n-C16:1) in the periplasm. Phospholipase A2 (phosphatidate, n-C16:1) (periplasm), encoded by WP_092407505.1.
- 1-hexadec-9-enoyl-sn-glycerol 3-phosphate + H2O → Glycerol 3-phosphate + H+ + Hexadecenoate (n-C16:1) in the periplasm. Lysophospholipase L1 (2-acylglycerophosphotidate, n-C16:1) (periplasm), encoded by WP_092406134.1.
- H2O + Phosphatidylglycerol (dihexadec-9-enoyl, n-C16:1) → 2-Acyl-sn-glycero-3-phosphoglycerol (n-C16:1) + H+ + Hexadecenoate (n-C16:1) in the periplasm. Phospholipase A1 (phosphatidylglycerol, n-C16:1) (periplasm), encoded by WP_092407505.1.
- H2O + Phosphatidylglycerol (dihexadec-9-enoyl, n-C16:1) → 1-Acyl-sn-glycero-3-phosphoglycerol (n-C16:1) + H+ + Hexadecenoate (n-C16:1) in the periplasm. Phospholipase A2 (phosphatidylglycerol, n-C16:1) (periplasm), encoded by WP_092407505.1.
- 1-Acyl-sn-glycero-3-phosphoglycerol (n-C16:1) + H2O → Glycerophosphoglycerol + H+ + Hexadecenoate (n-C16:1) in the periplasm. Lysophospholipase L1 (2-acylglycerophosphoglycerol, n-C16:1) (periplasm), encoded by WP_092406134.1.
- 2 Phosphatidylglycerol (dioctadecanoyl, n-C18:0) ⇌ Cardiolipin (tetraoctadecanoyl, n-C18:0) + Glycerol in the periplasm. Cardiolipin synthase (periplasmic, n-C18:0), encoded by WP_092403870.1 or WP_092408141.1 or WP_092409694.1.
- Cardiolipin (tetraoctadecanoyl, n-C18:0) + H2O → H+ + 1,2-dioctadecanoyl-sn-glycerol 3-phosphate + Phosphatidylglycerol (dioctadecanoyl, n-C18:0) in the periplasm. Cardiolipin hydrolase (periplasm, n-C18:0), no gene assigned.
- H2O + 1,2-dioctadecanoyl-sn-glycerol 3-phosphate → 1-octadecanoyl-sn-glycerol 3-phosphate + H+ + Octadecanoate (n-C18:0) in the periplasm. Phospholipase A2 (phosphatidate, n-C18:0) (periplasm) (EC 3.1.1.4), encoded by WP_092407505.1.
- 1-octadecanoyl-sn-glycerol 3-phosphate + H2O → Glycerol 3-phosphate + H+ + Octadecanoate (n-C18:0) in the periplasm. Lysophospholipase L1 (2-acylglycerophosphotidate, n-C18:0) (periplasm) (EC 3.1.1.5), encoded by WP_092406134.1.
- H2O + Phosphatidylglycerol (dioctadecanoyl, n-C18:0) → 2-Acyl-sn-glycero-3-phosphoglycerol (n-C18:0) + H+ + Octadecanoate (n-C18:0) in the periplasm. Phospholipase A1 (phosphatidylglycerol, n-C18:0) (periplasm), encoded by WP_092407505.1.
- H2O + Phosphatidylglycerol (dioctadecanoyl, n-C18:0) → 1-Acyl-sn-glycero-3-phosphoglycerol (n-C18:0) + H+ + Octadecanoate (n-C18:0) in the periplasm. Phospholipase A2 (phosphatidylglycerol, n-C18:0) (periplasm), encoded by WP_092407505.1.
- 1-Acyl-sn-glycero-3-phosphoglycerol (n-C18:0) + H2O → Glycerophosphoglycerol + H+ + Octadecanoate (n-C18:0) in the periplasm. Lysophospholipase L1 (2-acylglycerophosphoglycerol, n-C18:0) (periplasm), encoded by WP_092406134.1.
- 2 Phosphatidylglycerol (dioctadec-11-enoyl, n-C18:1) ⇌ Cardiolipin (tetraoctadec-11-enoyl, n-C18:1) + Glycerol in the periplasm. Cardiolipin synthase (periplasmic, n-C18:1), encoded by WP_092403870.1 or WP_092408141.1 or WP_092409694.1.
- Cardiolipin (tetraoctadec-11-enoyl, n-C18:1) + H2O → H+ + 1,2-dioctadec-11-enoyl-sn-glycerol 3-phosphate + Phosphatidylglycerol (dioctadec-11-enoyl, n-C18:1) in the periplasm. Cardiolipin hydrolase (periplasm, n-C18:1), no gene assigned.
- H2O + 1,2-dioctadec-11-enoyl-sn-glycerol 3-phosphate → 1-octadec-11-enoyl-sn-glycerol 3-phosphate + H+ + Octadecenoate (n-C18:1) in the periplasm. Phospholipase A2 (phosphatidate, n-C18:1) (periplasm), encoded by WP_092407505.1.
- 1-octadec-11-enoyl-sn-glycerol 3-phosphate + H2O → Glycerol 3-phosphate + H+ + Octadecenoate (n-C18:1) in the periplasm. Lysophospholipase L1 (2-acylglycerophosphotidate, n-C18:1) (periplasm), encoded by WP_092406134.1.
- H2O + Phosphatidylglycerol (dioctadec-11-enoyl, n-C18:1) → 2-Acyl-sn-glycero-3-phosphoglycerol (n-C18:1) + H+ + Octadecenoate (n-C18:1) in the periplasm. Phospholipase A1 (phosphatidylglycerol, n-C18:1) (periplasm), encoded by WP_092407505.1.
- H2O + Phosphatidylglycerol (dioctadec-11-enoyl, n-C18:1) → 1-Acyl-sn-glycero-3-phosphoglycerol (n-C18:1) + H+ + Octadecenoate (n-C18:1) in the periplasm. Phospholipase A2 (phosphatidylglycerol, n-C18:1) (periplasm), encoded by WP_092407505.1.
- 1-Acyl-sn-glycero-3-phosphoglycerol (n-C18:1) + H2O → Glycerophosphoglycerol + H+ + Octadecenoate (n-C18:1) in the periplasm. Lysophospholipase L1 (2-acylglycerophosphoglycerol, n-C18:1) (periplasm), encoded by WP_092406134.1.
- H2O + Phosphatidylglycerophosphate (ditetradecanoyl, n-C14:0) → Phosphatidylglycerol (ditetradecanoyl, n-C14:0) + Phosphate in the periplasm. Phosphatidylglycerol phosphate phosphatase (periplasm, n-C14:0), encoded by WP_092406444.1 or WP_092408582.1.
- H2O + Phosphatidylglycerophosphate (ditetradec-7-enoyl, n-C14:1) → Phosphatidylglycerol (ditetradec-7-enoyl, n-C14:1) + Phosphate in the periplasm. Phosphatidylglycerol phosphate phosphatase (periplasm, n-C14:1), encoded by WP_092406444.1 or WP_092408582.1.
- H2O + Phosphatidylglycerophosphate (dihexadecanoyl, n-C16:0) → Phosphatidylglycerol (dihexadecanoyl, n-C16:0) + Phosphate in the periplasm. Phosphatidylglycerol phosphate phosphatase (periplasm, n-C16:0) (EC 3.1.3.27), encoded by WP_092406444.1 or WP_092408582.1.
- H2O + Phosphatidylglycerophosphate (dihexadec-9-enoyl, n-C16:1) → Phosphatidylglycerol (dihexadec-9-enoyl, n-C16:1) + Phosphate in the periplasm. Phosphatidylglycerol phosphate phosphatase (periplasm, n-C16:1) (EC 3.1.3.27), encoded by WP_092406444.1 or WP_092408582.1.
- H2O + Phosphatidylglycerophosphate (dioctadecanoyl, n-C18:0) → Phosphatidylglycerol (dioctadecanoyl, n-C18:0) + Phosphate in the periplasm. Phosphatidylglycerol phosphate phosphatase (periplasm, n-C18:0) (EC 3.1.3.27), encoded by WP_092406444.1 or WP_092408582.1.
- H2O + Phosphatidylglycerophosphate (dioctadec-11-enoyl, n-C18:1) → Phosphatidylglycerol (dioctadec-11-enoyl, n-C18:1) + Phosphate in the periplasm. Phosphatidylglycerol phosphate phosphatase (periplasm, n-C18:1) (EC 3.1.3.27), encoded by WP_092406444.1 or WP_092408582.1.
- H2O + Phosphatidylethanolamine (didodecanoyl, n-C12:0) → 2-Acyl-sn-glycero-3-phosphoethanolamine (n-C12:0) + Dodecanoate (n-C12:0) + H+ in the periplasm. Phospholipase A1 (phosphatidylethanolamine, n-C12:0) (periplasm), encoded by WP_092407505.1.
- H2O + Phosphatidylethanolamine (ditetradecanoyl, n-C14:0) → 2-Acyl-sn-glycero-3-phosphoethanolamine (n-C14:0) + H+ + Tetradecanoate (n-C14:0) in the periplasm. Phospholipase A1 (phosphatidylethanolamine, n-C14:0) (periplasm), encoded by WP_092407505.1.
- H2O + Phosphatidylethanolamine (ditetradec-7-enoyl, n-C14:1) → 2-Acyl-sn-glycero-3-phosphoethanolamine (n-C14:1) + H+ + Tetradecenoate (n-C14:1) in the periplasm. Phospholipase A1 (phosphatidylethanolamine, n-C14:1) (periplasm), encoded by WP_092407505.1.
- H2O + Phosphatidylethanolamine (dihexadecanoyl, n-C16:0) → 2-Acyl-sn-glycero-3-phosphoethanolamine (n-C16:0) + H+ + Hexadecanoate (n-C16:0) in the periplasm. Phospholipase A1 (phosphatidylethanolamine, n-C16:0) (periplasm) (EC 3.1.1.32), encoded by WP_092407505.1.
- H2O + Phosphatidylethanolamine (dihexadec-9enoyl, n-C16:1) → 2-Acyl-sn-glycero-3-phosphoethanolamine (n-C16:1) + H+ + Hexadecenoate (n-C16:1) in the periplasm. Phospholipase A1 (phosphatidylethanolamine, n-C16:1) (periplasm), encoded by WP_092407505.1.
- H2O + Phosphatidylethanolamine (dioctadecanoyl, n-C18:0) → 2-Acyl-sn-glycero-3-phosphoethanolamine (n-C18:0) + H+ + Octadecanoate (n-C18:0) in the periplasm. Phospholipase A1 (phosphatidylethanolamine, n-C18:0) (periplasm) (EC 3.1.1.32), encoded by WP_092407505.1.
- H2O + Phosphatidylethanolamine (dioctadec-11-enoyl, n-C18:1) → 2-Acyl-sn-glycero-3-phosphoethanolamine (n-C18:1) + H+ + Octadecenoate (n-C18:1) in the periplasm. Phospholipase A1 (phosphatidylethanolamine, n-C18:1) (periplasm), encoded by WP_092407505.1.
- H2O + Phosphatidylethanolamine (didodecanoyl, n-C12:0) → 1-Acyl-sn-glycero-3-phosphoethanolamine (n-C12:0) + Dodecanoate (n-C12:0) + H+ in the periplasm. Phospholipase A2 (phosphatidylethanolamine, n-C12:0) (periplasm), encoded by WP_092407505.1.
- 1-Acyl-sn-glycero-3-phosphoethanolamine (n-C12:0) + H2O → Dodecanoate (n-C12:0) + Sn-Glycero-3-phosphoethanolamine + H+ in the periplasm. Lysophospholipase L1 (2-acylglycerophosphoethanolamine, n-C12:0) (periplasm), encoded by WP_092406134.1.
- H2O + Phosphatidylethanolamine (ditetradecanoyl, n-C14:0) → 1-Acyl-sn-glycero-3-phosphoethanolamine (n-C14:0) + H+ + Tetradecanoate (n-C14:0) in the periplasm. Phospholipase A2 (phosphatidylethanolamine, n-C14:0) (periplasm), encoded by WP_092407505.1.
- 1-Acyl-sn-glycero-3-phosphoethanolamine (n-C14:0) + H2O → Sn-Glycero-3-phosphoethanolamine + H+ + Tetradecanoate (n-C14:0) in the periplasm. Lysophospholipase L1 (2-acylglycerophosphoethanolamine, n-C14:0) (periplasm), encoded by WP_092406134.1.
- H2O + Phosphatidylethanolamine (ditetradec-7-enoyl, n-C14:1) → 1-Acyl-sn-glycero-3-phosphoethanolamine (n-C14:1) + H+ + Tetradecenoate (n-C14:1) in the periplasm. Phospholipase A2 (phosphatidylethanolamine, n-C14:1) (periplasm), encoded by WP_092407505.1.
- 1-Acyl-sn-glycero-3-phosphoethanolamine (n-C14:1) + H2O → Sn-Glycero-3-phosphoethanolamine + H+ + Tetradecenoate (n-C14:1) in the periplasm. Lysophospholipase L1 (2-acylglycerophosphoethanolamine, n-C14:1) (periplasm), encoded by WP_092406134.1.
- H2O + Phosphatidylethanolamine (dihexadecanoyl, n-C16:0) → 1-Acyl-sn-glycero-3-phosphoethanolamine (n-C16:0) + H+ + Hexadecanoate (n-C16:0) in the periplasm. Phospholipase A2 (phosphatidylethanolamine, n-C16:0) (periplasm), encoded by WP_092407505.1.
- 1-Acyl-sn-glycero-3-phosphoethanolamine (n-C16:0) + H2O → Sn-Glycero-3-phosphoethanolamine + H+ + Hexadecanoate (n-C16:0) in the periplasm. Lysophospholipase L1 (2-acylglycerophosphoethanolamine, n-C16:0) (periplasm), encoded by WP_092406134.1.
- H2O + Phosphatidylethanolamine (dihexadec-9enoyl, n-C16:1) → 1-Acyl-sn-glycero-3-phosphoethanolamine (n-C16:1) + H+ + Hexadecenoate (n-C16:1) in the periplasm. Phospholipase A2 (phosphatidylethanolamine, n-C16:1) (periplasm), encoded by WP_092407505.1.
- 1-Acyl-sn-glycero-3-phosphoethanolamine (n-C16:1) + H2O → Sn-Glycero-3-phosphoethanolamine + H+ + Hexadecenoate (n-C16:1) in the periplasm. Lysophospholipase L1 (2-acylglycerophosphoethanolamine, n-C16:1) (periplasm), encoded by WP_092406134.1.
- H2O + Phosphatidylethanolamine (dioctadecanoyl, n-C18:0) → 1-Acyl-sn-glycero-3-phosphoethanolamine (n-C18:0) + H+ + Octadecanoate (n-C18:0) in the periplasm. Phospholipase A2 (phosphatidylethanolamine, n-C18:0) (periplasm), encoded by WP_092407505.1.
- 1-Acyl-sn-glycero-3-phosphoethanolamine (n-C18:0) + H2O → Sn-Glycero-3-phosphoethanolamine + H+ + Octadecanoate (n-C18:0) in the periplasm. Lysophospholipase L1 (2-acylglycerophosphoethanolamine, n-C18:0) (periplasm), encoded by WP_092406134.1.
- H2O + Phosphatidylethanolamine (dioctadec-11-enoyl, n-C18:1) → 1-Acyl-sn-glycero-3-phosphoethanolamine (n-C18:1) + H+ + Octadecenoate (n-C18:1) in the periplasm. Phospholipase A2 (phosphatidylethanolamine, n-C18:1) (periplasm), encoded by WP_092407505.1.
- 1-Acyl-sn-glycero-3-phosphoethanolamine (n-C18:1) + H2O → Sn-Glycero-3-phosphoethanolamine + H+ + Octadecenoate (n-C18:1) in the periplasm. Lysophospholipase L1 (2-acylglycerophosphoethanolamine, n-C18:1) (periplasm), encoded by WP_092406134.1.

Subsystem: Glycerophospholipid metabolism